Lipoprotein biosynthesis (signal peptide cleavage) in Metabacillus mangrovi

Class: Protein modification. Proteins placed by automatic annotation (unreviewed entries).

Other members. Genes: lspA (GKZ89_04495, A0A7X2S3Q8)
